L-methionine biosynthesis via de novo pathway in Flavobacterium fluvii

Class: Amino-acid biosynthesis. Proteins placed by automatic annotation (unreviewed entries).

Sub-pathway: L-homocysteine from O-succinyl-L-homoserine
Step 1 of 1. Genes: metZ (SAMN05443549_10154, A0A1M5DSE2)
  O-succinyl-L-homoserine + hydrogen sulfide = L-homocysteine + succinate [RHEA:27826]

Sub-pathway: L-homoserine from L-aspartate
Step 1 of 3: aspartate kinase (EC 2.7.2.4). Genes: SAMN05443549_101878 (A0A1M5FPI1)
  L-aspartate + ATP = 4-phospho-L-aspartate + ADP [RHEA:23776]
Step 1 of 3: aspartate kinase (EC 2.7.2.4); homoserine dehydrogenase (EC 1.1.1.3). Genes: SAMN05443549_10156 (A0A1M5DSH7), SAMN05443549_10275 (A0A1M5H4N7)
  L-aspartate + ATP = 4-phospho-L-aspartate + ADP [RHEA:23776]
  L-homoserine + NAD(+) = L-aspartate 4-semialdehyde + NADH + H(+) [RHEA:15757]
  L-homoserine + NADP(+) = L-aspartate 4-semialdehyde + NADPH + H(+) [RHEA:15761]
Step 2 of 3: aspartate-semialdehyde dehydrogenase (EC 1.2.1.11). Genes: asd (SAMN05443549_101307, A0A1M5EEC6)
  L-aspartate 4-semialdehyde + phosphate + NADP(+) = 4-phospho-L-aspartate + NADPH + H(+) [RHEA:24284]
Step 3 of 3: homoserine dehydrogenase (EC 1.1.1.3). Genes: SAMN05443549_10161 (A0A1M5DSQ6)
  L-homoserine + NADP(+) = L-aspartate 4-semialdehyde + NADPH + H(+) [RHEA:15761]

Sub-pathway: L-methionine from L-homocysteine (MetE route)
Step 1 of 1: 5-methyltetrahydropteroyltriglutamate--homocysteine S-methyltransferase (EC 2.1.1.14). Genes: metE (SAMN05443549_101895, A0A1M5FQM7)
  5-methyltetrahydropteroyltri-L-glutamate + L-homocysteine = tetrahydropteroyltri-L-glutamate + L-methionine [RHEA:21196]

Sub-pathway: L-methionine from L-homocysteine (MetH route)
Step 1 of 1: methionine synthase (EC 2.1.1.13). Genes: SAMN05443549_10142 (A0A1M5DRV1)
  (6S)-5-methyl-5,6,7,8-tetrahydrofolate + L-homocysteine = (6S)-5,6,7,8-tetrahydrofolate + L-methionine [RHEA:11172]
